Porphyrin metabolism - Campylobacter lanienae
KEGG pathway clx00860
Organism: Campylobacter lanienae (Prokaryotes > Bacteria > Campylobacterota > Campylobacter)
Genes are placed on KEGG's reference pathway by orthology. The organism may not use every step.
Class: Metabolism > Metabolism of cofactors and vitamins

Porphyrins are a group of chemical compounds with the backbone ring structure consisting of four linked pyrrole units. Metal complexes of porphyrins, as well as those of corrinoids with the one-carbon shorter ring structure, play important biological roles. They include iron-containing heme, magnesium-containing chlorophyll, nickel-containing coenzyme F430 and cobalt-containing cobamide (such as vitamin B12 coenzyme) as shown in this map.

## Heme biosynthesis, plants and bacteria, glutamate => heme (module M00121, complete in this genome)
1) L-Glutamate => L-Glutamyl-tRNA(Glu). tRNA(Glu) + L-Glutamate + ATP <=> L-Glutamyl-tRNA(Glu) + Diphosphate + AMP (R05578, EC 6.1.1.17). Catalysed by glutamyl-tRNA synthetase: gltX2 (CLAN_1394).
2) L-Glutamyl-tRNA(Glu) => (S)-4-Amino-5-oxopentanoate. L-Glutamyl-tRNA(Glu) + NADPH + H+ <=> (S)-4-Amino-5-oxopentanoate + tRNA(Glu) + NADP+ (R04109, EC 1.2.1.70). Catalysed by glutamyl-tRNA reductase: hemA (CLAN_1024).
3) (S)-4-Amino-5-oxopentanoate => 5-Aminolevulinate. 5-Aminolevulinate <=> (S)-4-Amino-5-oxopentanoate (R02272, EC 5.4.3.8). Catalysed by glutamate-1-semialdehyde 2,1-aminomutase: hemL (CLAN_0943).
4) 5-Aminolevulinate => Porphobilinogen. 2 5-Aminolevulinate <=> Porphobilinogen + 2 H2O (R00036, EC 4.2.1.24). Catalysed by porphobilinogen synthase: hemB (CLAN_0019).
5) Porphobilinogen => Hydroxymethylbilane. 4 Porphobilinogen + H2O <=> Hydroxymethylbilane + 4 Ammonia (R00084, EC 2.5.1.61). Catalysed by hydroxymethylbilane synthase: hemC (CLAN_1021).
6) Hydroxymethylbilane => Uroporphyrinogen III. Hydroxymethylbilane <=> Uroporphyrinogen III + H2O (R03165, EC 4.2.1.75). Catalysed by uroporphyrinogen-III synthase: hemD (CLAN_0578).
7) Uroporphyrinogen III => Coproporphyrinogen III. Uroporphyrinogen III <=> Coproporphyrinogen III + 4 CO2 (R03197, EC 4.1.1.37). Catalysed by uroporphyrinogen decarboxylase: hemE (CLAN_0365).
8) Coproporphyrinogen III => Protoporphyrinogen IX. Coproporphyrinogen III + 2 S-Adenosyl-L-methionine <=> Protoporphyrinogen IX + 2 CO2 + 2 L-Methionine + 2 5'-Deoxyadenosine (R06895, EC 1.3.98.3). Catalysed by oxygen-independent coproporphyrinogen III oxidase: hemN1 (CLAN_0016).
9) Protoporphyrinogen IX => Protoporphyrin. Protoporphyrinogen IX + 3 Acceptor <=> Protoporphyrin + 3 Reduced acceptor (R12605, EC 1.3.99.-). Catalysed by protoporphyrinogen IX oxidase: CLAN_1424.
10) Protoporphyrin => Heme. Protoporphyrin + Fe2+ <=> Heme + 2 H+ (R00310, EC 4.98.1.1). Catalysed by protoporphyrin/coproporphyrin ferrochelatase: hemH (CLAN_1110).

## Further reactions
  Coproporphyrin III => Fe-coproporphyrin III. Fe-coproporphyrin III + 2 H+ <=> Coproporphyrin III + Fe2+ (R11329, EC 4.99.1.9). Catalysed by protoporphyrin/coproporphyrin ferrochelatase: hemH.
  Uroporphyrinogen I => Coproporphyrinogen I. Uroporphyrinogen I <=> Coproporphyrinogen I + 4 CO2 (R04972, EC 4.1.1.37). Catalysed by uroporphyrinogen decarboxylase: hemE.

## Modules complete in this genome
  Heme biosynthesis, plants and bacteria, glutamate => heme (M00121)
